Clusters of the STRING functional association network
Organism: Xenopus tropicalis

Axonemal microtubule: ccdc173, mns1, cfap45, fam168a-2, Cfap126, c1orf194, c9orf135, tekt4, cfap52, tekt3
Establishment of left/right asymmetry, and Tektin family: cfap45, Cfap126, tekt4, cfap52, tekt3
Mixed, incl. Calmodulin-binding, and Parkin co-regulated protein: wdr90, efhc1, pacrgl, enkur, efhb
Outer dynein arm assembly, and RIB43A: efcab6, TTC25, ccdc63, CCDC151, RIBC2, armc4
Mixed, incl. Calmodulin-binding, and Domain of unknown function (DUF4201): efcab1, ENKD1, ccdc96, C4orf47, cunh9orf116, cfap299, ccdc170, armc3, iqub, ASB15
Mixed, incl. Domain of unknown function (DUF4201), and Domain of unknown function (DUF4490): efcab1, ccdc96, C4orf47, cunh9orf116, armc3
Axonemal dynein complex assembly, and 9+2 motile cilium: DRC1, gas8, qrich2, LOC101731483, maats1, ccdc103, SPAG1, pih1d3, ccdc40, dnaaf3, rsph9, ARMC2, dnaaf4, LRRC56, wdr66, dnai2, CCDC65, dnaaf2, LOC108648942, cfap298, ttc12, cfap58, rsph1, zmynd10, SPEF2, ccdc39, cfap43, dnaaf1, cfap300, DNAAF5, ttc29, AKAP14, rsph6a, lrrc6, dnah9, dnali1
Axonemal dynein complex assembly, and Radial spoke: DRC1, gas8, ccdc103, SPAG1, pih1d3, ccdc40, dnaaf3, rsph9, dnaaf4, LRRC56, dnai2, CCDC65, dnaaf2, LOC108648942, cfap298, ttc12, rsph1, zmynd10, SPEF2, ccdc39, dnaaf1, cfap300, DNAAF5, rsph6a, lrrc6, dnah9, dnali1
Axonemal dynein complex assembly, and Radial spoke: DRC1, gas8, ccdc103, SPAG1, pih1d3, dnaaf3, rsph9, dnaaf4, dnai2, CCDC65, cfap298, rsph1, zmynd10, ccdc39, dnaaf1, DNAAF5, rsph6a, lrrc6, dnali1
Outer dynein arm assembly, and Dynein assembly factor 3, axonemal: SPAG1, pih1d3, dnaaf3, dnaaf4, dnai2, cfap298, zmynd10, ccdc39, dnaaf1, DNAAF5, lrrc6
Outer dynein arm assembly: dnai2, zmynd10, ccdc39, dnaaf1, lrrc6
Mixed, incl. Sperm tail, and Radial spoke: DRC1, gas8, ccdc103, rsph9, CCDC65, rsph1, rsph6a, dnali1
Mixed, incl. Axonemal central apparatus assembly, and Sperm axoneme assembly: qrich2, maats1, ARMC2, wdr66, cfap58, cfap43, ttc29
Preribosome, small subunit precursor, and Ribosomal RNA adenine dimethylase: ccdc124-2, riok2, nob1, ltv1, bysl, dimt1
Mixed, incl. Myosin II complex, and Troponin complex: ENSXETP00000001108, tnni2, myh7b, tpm2, LOC100495690, b4galnt3, myl4, myh2, tnnt2, Tnni1, tnni1, LOC100485637, myh6, acta2, MYLK4, MGC76092, tnni3, TNNT1, myl2, acta4, MYH10, IQGAP2, myl9, myl12b, MGC75582, myh15, tnnt3, myh13, LOC100493121, tpm4, myl3, unc45b, tnnc2, mylkl, SMIM20, LOC100493774, mylpf, tnnc1, unc45a, LOC100495968, myl1, Mylk, myl6, LOC100495802, myl7, acta1, tpm1, MYO5A, MYO5C, actc1, MYH11, myl10
Mixed, incl. Myosin II complex, and Troponin complex: ENSXETP00000001108, tnni2, tpm2, myl4, tnnt2, Tnni1, tnni1, LOC100485637, myh6, acta2, MYLK4, MGC76092, tnni3, TNNT1, myl2, acta4, MYH10, myl9, myl12b, MGC75582, tnnt3, myh13, LOC100493121, tpm4, myl3, tnnc2, mylkl, SMIM20, LOC100493774, mylpf, tnnc1, LOC100495968, myl1, Mylk, myl6, myl7, acta1, tpm1, actc1, MYH11, myl10
Mixed, incl. Troponin complex, and Myosin II complex: tnni2, tpm2, myl4, tnnt2, Tnni1, tnni1, LOC100485637, myh6, acta2, MYLK4, MGC76092, tnni3, TNNT1, myl2, acta4, myl9, myl12b, MGC75582, tnnt3, tpm4, myl3, tnnc2, mylkl, SMIM20, LOC100493774, mylpf, tnnc1, myl1, Mylk, myl6, myl7, acta1, tpm1, actc1, MYH11, myl10
Mixed, incl. Troponin complex, and Muscle protein: tnni2, tpm2, myl4, tnnt2, Tnni1, tnni1, LOC100485637, myh6, MGC76092, tnni3, TNNT1, myl2, acta4, MGC75582, tnnt3, tpm4, myl3, tnnc2, SMIM20, mylpf, tnnc1, myl1, acta1, tpm1, actc1
Mixed, incl. Muscle protein, and Striated Muscle Contraction: myl4, tnnt2, LOC100485637, myh6, tnni3, myl2, acta4, MGC75582, tpm4, myl3, tnnc1, acta1, tpm1, actc1
Muscle protein, and Troponin complex: tnnt2, tnni3, acta4, tpm4, tnnc1, tpm1, actc1
Regulation of the force of heart contraction, and Myosin N-terminal SH3-like domain: myl4, LOC100485637, myh6, myl2, myl3
Troponin complex, and Tropomyosin like: tnni2, tpm2, Tnni1, tnni1, MGC76092, TNNT1, tnnt3, tnnc2, SMIM20, mylpf, myl1
Mixed, incl. HhH-GPD domain, and EF-hand domain: tnni2, tnnc2, SMIM20, mylpf, myl1
Mixed, incl. Myosin heavy chain binding, and Actin-myosin filament sliding: acta2, MYLK4, myl9, myl12b, mylkl, LOC100493774, Mylk, myl6, myl7, MYH11, myl10
Myosin heavy chain binding, and Actin-myosin filament sliding: myl9, myl12b, LOC100493774, myl6, MYH11
Mixed, incl. Muscle cell fate specification, and A band: MYLK4, mylkl, Mylk, myl7, myl10
Mixed, incl. Myosin-binding striated muscle assembly central, and The DIL domain has no known function.: b4galnt3, myh2, myh15, unc45b, unc45a, MYO5A, MYO5C
Mixed, incl. Cardiac myofibril assembly, and Skeletal muscle adaptation: csrp3, myh7, myot, nrap, trim63, neb, actn2, myoz2, actn3, ENSXETP00000031913, myoz1, tcap, MYPN
Cardiac myofibril assembly, and Skeletal muscle fiber adaptation: csrp3, nrap, myoz2, actn3, myoz1, tcap
Calponin family repeat, and Regulation of microvillus length: cnn1, pls1, CALD1, tagln2, tagln, ENSXETP00000035967, cnn2, myh4
Phosphagen metabolic process, and Creatine metabolism: gamt, asb9, ckmt1b, ckm, ckb, gatm
Mixed, incl. EF-hand, calcium binding motif, and Calcineurin-mediated signaling: fkbp1b, DCX, bmp2-2, calm2, aqp9, NFATC4, LOC100495696, cetn3, aif1l, sdf4, cetn4, nfatc2, ankar, LOC100493285, ppp3cc, camk2a, ppp3ca, MAP3K15, FKBP11, LOC100125166, kcnh1, sem1, pnck, calb2, pcid2, PPM1E, casq1, hpca, fkbp3, vsnl1, tacc2, calml4, pvalb, ZBTB20, mlh3-2, CALN1, ocm4.3, SFI1, kcnh5, ppp3cb, cetn1, cib1, CALM2, sac3d1, pim1, mcm3ap, hpcal4, RYR1, pp2d1, camk2b, ryr3, calb1
Mixed, incl. Calcineurin-mediated signaling, and EF-hand, calcium binding motif: fkbp1b, DCX, calm2, aqp9, NFATC4, aif1l, sdf4, nfatc2, ankar, ppp3cc, camk2a, ppp3ca, MAP3K15, FKBP11, LOC100125166, kcnh1, pnck, calb2, PPM1E, casq1, hpca, fkbp3, vsnl1, tacc2, calml4, pvalb, ZBTB20, mlh3-2, CALN1, ocm4.3, kcnh5, ppp3cb, cib1, CALM2, pim1, hpcal4, RYR1, pp2d1, camk2b, ryr3, calb1
Mixed, incl. Calcineurin-mediated signaling, and FKBP-type peptidyl-prolyl cis-trans isomerase: fkbp1b, DCX, calm2, NFATC4, aif1l, sdf4, nfatc2, ppp3cc, camk2a, ppp3ca, FKBP11, kcnh1, pnck, calb2, casq1, hpca, fkbp3, vsnl1, calml4, pvalb, ZBTB20, mlh3-2, CALN1, kcnh5, ppp3cb, cib1, CALM2, RYR1, camk2b, ryr3, calb1
Mixed, incl. Calcineurin-mediated signaling, and RyR domain: fkbp1b, calm2, NFATC4, aif1l, nfatc2, ppp3cc, camk2a, ppp3ca, FKBP11, kcnh1, casq1, hpca, fkbp3, vsnl1, calml4, CALN1, kcnh5, ppp3cb, cib1, CALM2, RYR1, camk2b, ryr3
Mixed, incl. Calcineurin-mediated signaling, and RyR domain: fkbp1b, calm2, NFATC4, nfatc2, ppp3cc, ppp3ca, casq1, fkbp3, calml4, CALN1, ppp3cb, cib1, CALM2, RYR1, ryr3
Mixed, incl. Calmodulin-dependent protein phosphatase activity, and Negative regulation of dendrite morphogenesis: calm2, NFATC4, nfatc2, ppp3cc, ppp3ca, calml4, ppp3cb
RyR domain, and Regulation of release of sequestered calcium ion into cytosol by sarcoplasmic reticulum: fkbp1b, casq1, CALM2, RYR1, ryr3
Domain of unknown function (DUF4440), and Motif C-terminal to PAS motifs (likely to contribute to PAS structural domain): aif1l, camk2a, kcnh1, kcnh5, camk2b
Mixed, incl. NUC153 domain, and Anterior head development: csnk2a1, GPATCH2, ddx10, pinx1, DHX33, esf1, nom1
